Enterococcus hirae 323p
=======================

Carbohydrate-active enzymes of this genome, by CAZy family (locus or protein name [GenBank protein]).
Taxonomy ID: 1354
Lineage: cellular organisms; Bacteria; Bacillati; Bacillota; Bacilli; Lactobacillales; Enterococcaceae; Enterococcus
Glycoside Hydrolases (GH) in 43 proteins; GlycosylTransferases (GT) in 31 proteins; Polysaccharide Lyases (PL) in 1 proteins; Carbohydrate Esterases (CE) in 1 proteins; Auxiliary Activitys (AA) in 3 proteins; Carbohydrate-Binding Modules (CBM) in 13 proteins

GH1 (11): ACE8TD_02540 [XHE46585.1]; ACE8TD_08280 [XHE45348.1]; ACE8TD_06565 [XHE45032.1]; ACE8TD_02605 [XHE46598.1]; ACE8TD_12285 [XHE46055.1]; ACE8TD_04280 [XHE46900.1]; ACE8TD_11540 [XHE47330.1]; ACE8TD_04860 [XHE47011.1]; ACE8TD_06810 [XHE45077.1]; ACE8TD_10770 [XHE45798.1]; ACE8TD_09920 [XHE45646.1]
GH4 (1): ACE8TD_08285 [XHE45349.1]
GH13 (3): ACE8TD_11290 [XHE45893.1]; ACE8TD_06105 [XHE47247.1]; ACE8TD_01340 (TreC) [XHE46361.1]
GH18+CBM12 (2): ACE8TD_09675 [XHE45598.1]; ACE8TD_03740 [XHE46815.1]
GH20 (1): ACE8TD_04830 [XHE47006.1]
GH23 (2): ACE8TD_04440 [XHE46932.1]; ACE8TD_09595 [XHE45582.1]
GH25 (1): ACE8TD_03590 [XHE46787.1]
GH29 (3): ACE8TD_04820 [XHE47004.1]; ACE8TD_04840 [XHE47008.1]; ACE8TD_01865 [XHE46459.1]
GH32 (1): ACE8TD_04565 [XHE46954.1]
GH35 (1): ACE8TD_02435 [XHE46566.1]
GH38 (1): ACE8TD_10570 [XHE45765.1]
GH65 (1): ACE8TD_01195 [XHE46334.1]
GH73 (2): ACE8TD_01315 [XHE46356.1]; ACE8TD_05080 [XHE47052.1]
GH73+CBM50 (1): ACE8TD_05680 [XHE47167.1]
GH73+CBM50+CBM50+CBM50+CBM50+CBM50+CBM50 (1): ACE8TD_11605 [XHE45952.1]
GH78 (1): ACE8TD_01570 [XHE46401.1]
GH85+CBM32 (1): ACE8TD_09080 [XHE45493.1]
GH92 (1): ACE8TD_10585 [XHE47325.1]
GH123 (1): ACE8TD_06800 [XHE45075.1]
GH125 (1): ACE8TD_10575 [XHE45766.1]
GH170 (4): ACE8TD_05605 [XHE47152.1]; ACE8TD_02560 [XHE46589.1]; ACE8TD_02755 [XHE46627.1]; ACE8TD_06580 [XHE45035.1]
GHnc (1): ACE8TD_02180 [XHE46520.1]
GT1 (1): ACE8TD_10920 (PssE) [XHE45825.1]
GT2 (13): ACE8TD_11165 (fragment) [XHE45868.1]; ACE8TD_10905 [XHE45822.1]; ACE8TD_02300 [XHE46542.1]; ACE8TD_03620 [XHE46793.1]; ACE8TD_03520 [XHE46774.1]; ACE8TD_03510 [XHE46772.1]; ACE8TD_10970 [XHE45834.1]; ACE8TD_07395 [XHE45191.1]; ACE8TD_07235 [XHE45160.1]; ACE8TD_11170 [XHE45869.1]; ACE8TD_11145 [XHE45864.1]; ACE8TD_03580 [XHE46785.1]; ACE8TD_03605 [XHE46790.1]
GT2+GT2 (1): ACE8TD_03570 [XHE46783.1]
GT4 (3): ACE8TD_03835 [XHE46832.1]; ACE8TD_08160 [XHE45331.1]; ACE8TD_03830 [XHE46831.1]
GT8 (2): ACE8TD_06500 [XHE45021.1]; ACE8TD_06505 [XHE45022.1]
GT28 (1): ACE8TD_03345 (MurG) [XHE46741.1]
GT32 (1): ACE8TD_10915 [XHE45824.1]
GT51 (3): ACE8TD_10555 [XHE45762.1]; ACE8TD_05725 [XHE47175.1]; ACE8TD_08320 [XHE45356.1]
GT119 (4): ACE8TD_06385 [XHE44998.1]; ACE8TD_02325 [XHE46546.1]; ACE8TD_05245 [XHE47083.1]; ACE8TD_04385 [XHE46921.1]
GTnc (2): ACE8TD_03515 [XHE46773.1]; ACE8TD_10925 (PssD) (fragment) [XHE45826.1]
CE9 (1): ACE8TD_04990 (NagA) [XHE47035.1]
AA10 (3): ACE8TD_09685 [XHE45600.1]; ACE8TD_09690 [XHE45601.1]; ACE8TD_03745 [XHE46816.1]
CBM5 (1): ACE8TD_09105 [XHE45498.1]
CBM16 (1): ACE8TD_06965 [XHE45107.1]
CBM32+PL8 (1): ACE8TD_03790 [XHE46824.1]
CBM34+GH13 (1): ACE8TD_06265 [XHE44975.1]
CBM50 (4): ACE8TD_04540 [XHE46950.1]; ACE8TD_05390 [XHE47110.1]; ACE8TD_10165 [XHE45693.1]; ACE8TD_04960 [XHE47030.1]